MapMan bin: Protein homeostasis > ubiquitin-proteasome system > ubiquitin-fold protein deconjugation > SUMO deconjugation > protease (OTS)
Species: Ananas comosus
Database: MapMan bin assignment (PLAZA 5.0)
Identifier: 19.2.3.2.3
Parent bin: Protein homeostasis > ubiquitin-proteasome system > ubiquitin-fold protein deconjugation > SUMO deconjugation

Genes assigned to this bin (2):
- Aco006169
- Aco012730
